Aromatic amino acid biosynthesis in Polaribacter MED152

Genome GCF_000152945.2 (Bacteroidota); 17 of 23 orthologous groups present.

- AroGA, 3-deoxy-D-arabino-heptulosonate 7-phosphate (DAHP) synthase (COG2876; EC 2.5.1.54): MED152_RS06045 (WP_015480974.1, 360 aa)
  D-erythrose 4-phosphate + phosphoenolpyruvate + H2O = 7-phospho-2-dehydro-3-deoxy-D-arabino-heptonate + phosphate
- AroB, 3-dehydroquinate synthetase (COG0337; EC 4.2.3.4): MED152_RS02730 (WP_015480322.1, 352 aa)
  7-phospho-2-dehydro-3-deoxy-D-arabino-heptonate = 3-dehydroquinate + phosphate
- AroQ, 3-dehydroquinate dehydratase (COG0757; EC 4.2.1.10): MED152_RS02470 (WP_015480271.1, 137 aa)
  3-dehydroquinate = 3-dehydroshikimate + H2O
- AroE, Shikimate 5-dehydrogenase (COG0169; EC 1.1.1.25): MED152_RS04565 (WP_015480693.1, 251 aa)
  shikimate + NADP(+) = 3-dehydroshikimate + NADPH + H(+)
- AroK, Shikimate kinase (COG0703; EC 2.7.1.71): MED152_RS01130 (WP_015480002.1, 173 aa)
  shikimate + ATP = 3-phosphoshikimate + ADP + H(+)
- AroA, 5-enolpyruvylshikimate-3-phosphate synthase (COG0128; EC 2.5.1.19): MED152_RS07120 (WP_015481185.1, 409 aa)
  3-phosphoshikimate + phosphoenolpyruvate = 5-O-(1-carboxyvinyl)-3-phosphoshikimate + phosphate
- AroC, Chorismate synthase (COG0082; EC 4.2.3.5): MED152_RS04215 (WP_015480621.1, 354 aa)
  5-O-(1-carboxyvinyl)-3-phosphoshikimate = chorismate + phosphate
- PheA, Chorismate mutase (COG1605; EC 5.4.99.5): MED152_RS06045 (WP_015480974.1, 360 aa)
  chorismate = prephenate
- PheA2, Prephenate dehydratase (COG0077; EC 4.2.1.51): MED152_RS06060 (WP_015480977.1, 274 aa)
  prephenate + H(+) = 3-phenylpyruvate + CO2 + H2O
- TyrA, Prephenate dehydrogenase (COG0287; EC 1.3.1.12): MED152_RS06050 (WP_015480975.1, 283 aa)
  prephenate + NAD(+) = 3-(4-hydroxyphenyl)pyruvate + CO2 + NADH
- TrpE, Anthranilate/para-aminobenzoate synthases component I (COG0147): MED152_RS09890 (WP_015481738.1, 433 aa), MED152_RS11990 (WP_015482156.1, 463 aa)
- PabA, Anthranilate/para-aminobenzoate synthase component II (glutamine amidotransferase) (COG0512): MED152_RS11995 (WP_041383665.1, 192 aa)
- TrpD, Anthranilate phosphoribosyltransferase glycosyltransferase domain (COG0547; EC 2.4.2.18): MED152_RS12000 (WP_015482158.1, 329 aa)
  N-(5-phospho-beta-D-ribosyl)anthranilate + diphosphate = 5-phospho-alpha-D-ribose 1-diphosphate + anthranilate
- TrpF, Phosphoribosylanthranilate isomerase (COG0135; EC 5.3.1.24): MED152_RS12015 (WP_015482162.1, 233 aa)
  N-(5-phospho-beta-D-ribosyl)anthranilate = 1-(2-carboxyphenylamino)-1-deoxy-D-ribulose 5-phosphate
- TrpC, Indole-3-glycerol phosphate synthase (COG0134; EC 4.1.1.48): MED152_RS12005 (WP_015482160.1, 262 aa)
  1-(2-carboxyphenylamino)-1-deoxy-D-ribulose 5-phosphate + H(+) = (1S,2R)-1-C-(indol-3-yl)glycerol 3-phosphate + CO2 + H2O
- TrpA, Tryptophan synthase alpha chain (COG0159; EC 4.2.1.20): MED152_RS12025 (WP_015482164.1, 254 aa)
  (1S,2R)-1-C-(indol-3-yl)glycerol 3-phosphate + L-serine = D-glyceraldehyde 3-phosphate + L-tryptophan + H2O
- TrpB, Tryptophan synthase beta chain (COG0133; EC 4.2.1.20): MED152_RS12020 (WP_015482163.1, 394 aa)
  (1S,2R)-1-C-(indol-3-yl)glycerol 3-phosphate + L-serine = D-glyceraldehyde 3-phosphate + L-tryptophan + H2O
Not found in this genome: AroG1 (COG0722), AroG2 (COG3200), AroD (COG0710), AroK2 (COG1685), AroH (COG4401), TrpB2 (COG1350)
